Organism: Amborella trichopoda
Source: MapMan bin assignment (PLAZA 5.0)

A-class protein (1):
ATR0559G099

B-G-class protein (4):
ATR0594G189, ATR0665G200, ATR0716G070, ATR0751G202

H-class protein (1):
ATR0150G019

MapMan bin: Vesicle trafficking > post-Golgi trafficking > vesicle tethering > RAB-GTPase membrane association > RAB-GDI displacement factor (GDF) activities
Identifier: 22.3.4.4.3
Parent bin: Vesicle trafficking > post-Golgi trafficking > vesicle tethering > RAB-GTPase membrane association
Child terms with annotated genes: Vesicle trafficking > post-Golgi trafficking > vesicle tethering > RAB-GTPase membrane association > RAB-GDI displacement factor (GDF) activities > A-class Rab-GDF protein (1); Vesicle trafficking > post-Golgi trafficking > vesicle tethering > RAB-GTPase membrane association > RAB-GDI displacement factor (GDF) activities > B-G-class Rab-GDF protein (4); Vesicle trafficking > post-Golgi trafficking > vesicle tethering > RAB-GTPase membrane association > RAB-GDI displacement factor (GDF) activities > H-class Rab-GDF protein (1)
